A KEGG organism pathway
Organism: Rhodoferax sp. WC2427 (Prokaryotes > Bacteria > Betaproteobacteria > Rhodoferax)
The steps and any description are KEGG's general ones. This genome's genes are matched to them by orthology.

Reaction sequence 1:
(1) Pyruvate => (S)-2-Acetolactate. (S)-2-Acetolactate + CO2 <=> 2 Pyruvate (R00226, EC 2.2.1.6). Catalysed by acetolactate synthase I/II/III large subunit: AB3G31_13060, AB3G31_17270; acetolactate synthase I/III small subunit: ilvN (AB3G31_13055).
(2) (S)-2-Acetolactate <=> 3-Hydroxy-3-methyl-2-oxobutanoic acid (R05071, EC 1.1.1.86). Catalysed by ketol-acid reductoisomerase: ilvC (AB3G31_13050).
(3) 3-Hydroxy-3-methyl-2-oxobutanoic acid <=> (R)-2,3-Dihydroxy-3-methylbutanoate. (R)-2,3-Dihydroxy-3-methylbutanoate + NADP+ <=> 3-Hydroxy-3-methyl-2-oxobutanoic acid + NADPH + H+ (R04440, EC 1.1.1.86). Catalysed by ketol-acid reductoisomerase: ilvC.
Alternative to steps 2-3: (S)-2-Acetolactate => (R)-2,3-Dihydroxy-3-methylbutanoate. (R)-2,3-Dihydroxy-3-methylbutanoate + NADP+ <=> (S)-2-Acetolactate + NADPH + H+ (R04439, EC 1.1.1.86). Catalysed by ketol-acid reductoisomerase: ilvC.
(4) (R)-2,3-Dihydroxy-3-methylbutanoate => 3-Methyl-2-oxobutanoic acid. (R)-2,3-Dihydroxy-3-methylbutanoate <=> 3-Methyl-2-oxobutanoic acid + H2O (R04441, EC 4.2.1.9). Catalysed by dihydroxy-acid dehydratase: ilvD (AB3G31_14275).
(5) 3-Methyl-2-oxobutanoic acid => L-Valine. L-Valine + 2-Oxoglutarate <=> 3-Methyl-2-oxobutanoic acid + L-Glutamate (R01214, EC 2.6.1.42). Catalysed by branched-chain amino acid aminotransferase: AB3G31_00825.
(6) New starting compound: 2-Oxobutanoate => (S)-2-Aceto-2-hydroxybutanoate. Pyruvate + 2-Oxobutanoate <=> (S)-2-Aceto-2-hydroxybutanoate + CO2 (R08648, EC 2.2.1.6). Catalysed by acetolactate synthase I/II/III large subunit: AB3G31_13060, AB3G31_17270; acetolactate synthase I/III small subunit: ilvN.
(7) (S)-2-Aceto-2-hydroxybutanoate <=> (R)-3-Hydroxy-3-methyl-2-oxopentanoate (R05069, EC 1.1.1.86). Catalysed by ketol-acid reductoisomerase: ilvC.
(8) (R)-3-Hydroxy-3-methyl-2-oxopentanoate <=> (R)-2,3-Dihydroxy-3-methylpentanoate. (R)-2,3-Dihydroxy-3-methylpentanoate + NADP+ <=> (R)-3-Hydroxy-3-methyl-2-oxopentanoate + NADPH + H+ (R05068, EC 1.1.1.86). Catalysed by ketol-acid reductoisomerase: ilvC.
(9) (R)-2,3-Dihydroxy-3-methylpentanoate => (S)-3-Methyl-2-oxopentanoic acid. (R)-2,3-Dihydroxy-3-methylpentanoate <=> (S)-3-Methyl-2-oxopentanoic acid + H2O (R05070, EC 4.2.1.9). Catalysed by dihydroxy-acid dehydratase: ilvD.
(10) (S)-3-Methyl-2-oxopentanoic acid => L-Isoleucine. L-Isoleucine + 2-Oxoglutarate <=> (S)-3-Methyl-2-oxopentanoic acid + L-Glutamate (R02199, EC 2.6.1.42). Catalysed by branched-chain amino acid aminotransferase: AB3G31_00825.

Reaction sequence 2:
(1) 3-Methyl-2-oxobutanoic acid + Acetyl-CoA => alpha-Isopropylmalate. alpha-Isopropylmalate + CoA <=> Acetyl-CoA + 3-Methyl-2-oxobutanoic acid + H2O (R01213, EC 2.3.3.13). Catalysed by 2-isopropylmalate synthase: AB3G31_12150, AB3G31_12155.
(2) alpha-Isopropylmalate <=> (2R,3S)-3-Isopropylmalate. alpha-Isopropylmalate <=> 2-Isopropylmaleate + H2O (R03968, EC 4.2.1.33). Catalysed by 3-isopropylmalate/(R)-2-methylmalate dehydratase large subunit: leuC (AB3G31_04645); 3-isopropylmalate/(R)-2-methylmalate dehydratase small subunit: leuD (AB3G31_04635). Then: (2R,3S)-3-Isopropylmalate <=> 2-Isopropylmaleate + H2O (R04001, EC 4.2.1.33). Catalysed by 3-isopropylmalate/(R)-2-methylmalate dehydratase large subunit: leuC; 3-isopropylmalate/(R)-2-methylmalate dehydratase small subunit: leuD.
(3) (2R,3S)-3-Isopropylmalate => 4-Methyl-2-oxopentanoate. (2R,3S)-3-Isopropylmalate + NAD+ <=> (2S)-2-Isopropyl-3-oxosuccinate + NADH + H+ (R04426, EC 1.1.1.85). Catalysed by 3-isopropylmalate dehydrogenase: leuB (AB3G31_04630). Then: 4-Methyl-2-oxopentanoate + CO2 <=> (2S)-2-Isopropyl-3-oxosuccinate (R01652). Non-enzymatic.

Reaction sequence 3 (genes listed for only part of it):
(1) Pyruvate => (R)-2-Methylmalate. Reaction R07399. No gene is listed for this step.
(2) (R)-2-Methylmalate => 2-Methylmaleate. (R)-2-Methylmalate <=> 2-Methylmaleate + H2O (R03896, EC 4.2.1.35). Catalysed by 3-isopropylmalate/(R)-2-methylmalate dehydratase large subunit: leuC; 3-isopropylmalate/(R)-2-methylmalate dehydratase small subunit: leuD.
(3) 2-Methylmaleate => D-erythro-3-Methylmalate. 2-Methylmaleate + H2O <=> D-erythro-3-Methylmalate (R03898, EC 4.2.1.35). Catalysed by 3-isopropylmalate/(R)-2-methylmalate dehydratase large subunit: leuC; 3-isopropylmalate/(R)-2-methylmalate dehydratase small subunit: leuD.
(4) D-erythro-3-Methylmalate => 2-Oxobutanoate. 2-Oxobutanoate + CO2 + NADH + H+ <=> D-erythro-3-Methylmalate + NAD+ (R00994, EC 1.1.1.85). Catalysed by 3-isopropylmalate dehydrogenase: leuB.

Further reactions:
L-Threonine => 2-Oxobutanoate. L-Threonine <=> 2-Oxobutanoate + Ammonia (R00996, EC 4.3.1.19). Catalysed by threonine dehydratase: AB3G31_06515, ilvA (AB3G31_17685).
3-Methyl-2-oxobutanoic acid <=> L-Valine. L-Valine + Pyruvate <=> 3-Methyl-2-oxobutanoic acid + L-Alanine (R01215, EC 2.6.1.66). Catalysed by alanine-synthesizing transaminase: AB3G31_04735.
L-Leucine <=> 4-Methyl-2-oxopentanoate. L-Leucine + 2-Oxoglutarate <=> 4-Methyl-2-oxopentanoate + L-Glutamate (R01090, EC 2.6.1.42). Catalysed by branched-chain amino acid aminotransferase: AB3G31_00825.

Compounds on the reference map, across all species:
Pyruvate; Acetyl-CoA; 2-Oxobutanoate; L-Leucine; 3-Methyl-2-oxobutanoic acid; L-Valine; L-Threonine; 4-Methyl-2-oxopentanoate; L-Isoleucine; (S)-3-Methyl-2-oxopentanoic acid; 2-Methylmaleate; alpha-Isopropylmalate; (R)-2-Methylmalate; 2-Isopropylmaleate; 3-Hydroxy-3-methyl-2-oxobutanoic acid; (2S)-2-Isopropyl-3-oxosuccinate; (R)-2,3-Dihydroxy-3-methylbutanoate; (2R,3S)-3-Isopropylmalate; (S)-2-Aceto-2-hydroxybutanoate; (R)-2,3-Dihydroxy-3-methylpentanoate; (S)-2-Acetolactate; D-erythro-3-Methylmalate; (R)-3-Hydroxy-3-methyl-2-oxopentanoate

This pathway is Valine, leucine and isoleucine biosynthesis - Rhodoferax sp. WC2427.
KEGG pathway rhof00290
Class: Metabolism > Amino acid metabolism

Modules complete in this genome:
Valine/isoleucine biosynthesis, pyruvate => valine / 2-oxobutanoate => isoleucine (M00019)
Isoleucine biosynthesis, threonine => 2-oxobutanoate => isoleucine (M00570)
Leucine biosynthesis, 2-oxoisovalerate => 2-oxoisocaproate (M00432)

Related pathways:
Glycine, serine and threonine metabolism; Valine, leucine and isoleucine degradation; Pyruvate metabolism
